Hyaluronan biosynthesis in Alligator mississippiensis

Class: Glycan biosynthesis. Proteins placed by automatic annotation (unreviewed entries).

Member: hyaluronan synthase (EC 2.4.1.212). Genes: Y1Q_0017901 (A0A151MXH3)
  N-acetyl-beta-D-glucosaminyl-(1->4)-[hyaluronan](n) + UDP-alpha-D-glucuronate = [hyaluronan](n+1) + UDP + H(+) [RHEA:12528]
  [hyaluronan](n) + UDP-N-acetyl-alpha-D-glucosamine = N-acetyl-beta-D-glucosaminyl-(1->4)-[hyaluronan](n) + UDP + H(+) [RHEA:20465]
